One subsystem of phaeogem Chordaria linearis, a genome-scale metabolic model of Chordaria linearis: 3 reactions and 3 genes.

1. L-Cysteine:oxygen oxidoreductase
   dioxygen + L-cysteine -> H+ + 3-sulfino-L-alanine  (cytosol)
   Genes: (C_linearis_contig17_4004_1) or (C_linearis_contig35_8949_1) or (C_linearis_contig17_4005_1)

2. rxn01758
   3-sulfino-L-alanine + H2O + NAD+ -> L-cysteate + NADH + H+  (cytosol)

3. hypotaurine:NAD+ oxidoreductase
   hypotaurine + H2O + NAD+ -> taurine + NADH + H+  (cytosol)

Genes: C_linearis_contig17_4004_1, C_linearis_contig35_8949_1, C_linearis_contig17_4005_1

Subsystem: taurine biosynthesis I